Acylcarnitine 2-Dodecenoylcarnitine (SMP0124007, PW125463)

Organism: Homo sapiens
Category: Metabolic

Reactions among these elements:
1. Malonyl-CoA => Acetyl-CoA + Carbon dioxide; enzyme: Malonyl-CoA decarboxylase, mitochondrial (MLYCD)
2. Acetyl-CoA + L-Carnitine <=> L-Acetylcarnitine + Coenzyme A; enzyme: Carnitine O-acetyltransferase (CRAT)
3. L-Acetylcarnitine + L-Carnitine => Acetyl-CoA + Coenzyme A; enzyme: Carnitine O-acetyltransferase (CRAT)
4. Acetyl-CoA => Malonyl-CoA; enzyme: Acetyl-CoA carboxylase 1 (ACACA)

Proteins:
Carnitine O-palmitoyltransferase 1, liver isoform (CPT1A, P50416); Long-chain fatty acid transport protein 1 (SLC27A1, Q6PCB7); Mitochondrial carnitine/acylcarnitine carrier protein (SLC25A20, O43772); Long-chain-fatty-acid--CoA ligase 1 (ACSL1, P33121); Acetyl-CoA carboxylase 1 (ACACA, Q13085); Malonyl-CoA decarboxylase, mitochondrial (MLYCD, O95822); Carnitine O-palmitoyltransferase 2, mitochondrial (CPT2, P23786); Carnitine O-acetyltransferase (CRAT, P43155); Transporter

Genes in the diagram:
SLC22A5

Compounds and other labels in the diagram:
Acetyl-CoA; Adenosine monophosphate; Adenosine triphosphate; Biotin; Carbon dioxide; Coenzyme A; Fatty Acids; L-Acetylcarnitine; L-Carnitine; Magnesium; Malonyl-CoA; Manganese; Pyrophosphate

Summary:
2-Dodecenoylcarnitine is an acylcarnitine. The general role of acylcarnitines is to transport acyl-groups, organic acids and fatty acids, from the cytoplasm into the mitochondria so that they can be broken down to produce energy. As part of this process, 2-dodecenoic acid is first transported into the cell via the long-chain fatty acid transport protein 1 (FATP1). Once inside the cell it undergoes a reaction to form an acyl-CoA derivative called 2-dodecenoyl-CoA. This reaction is facilitated by the long-chain fatty-acid CoA ligase 1 protein, which adds a CoA moiety to appropriate acyl groups. Many acyl-CoA groups will then further react with other zwitterionic compounds such as carnitine (to form acylcarnitines) and amino acids (to form acyl amides). The carnitine needed to form acylcarnitines inside the cell is transported into the cell by the organic cation/carnitine transporter 2. In forming an acylcarnitine derivative, 2-dodecenoyl-CoA reacts with L-carnitine to form 2-dodecenoylcarnitine. This reaction is catalyzed by carnitine O-palmitoyltransferase. This enzyme resides in the mitochondrial outer membrane. While this reaction takes place, the 2-dodecenoylcarnitine is moved into the mitochondrial intermembrane space. Following the reaction, the newly synthesized acylcarnitine is transported into the mitochondrial matrix by a mitochondrial carnitine/acylcarnitine carrier protein found in the mitochondrial inner membrane. Once in the matrix, 2-dodecenoylcarnitine can react with the carnitine O-palmitoyltransferase 2 enzyme found in the mitochondrial inner membrane to once again form 2-dodecenoyl-CoA and L-carnitine. 2-Dodecenoyl-CoA then enters into the mitochondrial beta-oxidation pathway to form aceytl-CoA. Acetyl-CoA can go on to enter the TCA cycle, or it can react with L-carnitine to form L-acetylcarnitine in a reaction catalyzed by Carnitine O-acetyltransferase. This reaction can occur in both directions, and L-acetylcarnitine and CoA can react to form acetyl-CoA and L-carnitine in certain circumstances. Finally, acetyl-CoA in the cytosol can be catalyzed by acetyl-CoA carboxylase 1 to form malonyl-CoA, which inhibits the action of carnitine O-palmitoyltransferase 1, thereby preventing 2-dodecenoylcarnitine from forming and thereby preventing it from being transported into the mitochondria.

References:
PMID 1607358, PMID 8584017, PMID 14702039, PMID 12189492, PMID 7892212